MapMan bin: Secondary metabolism > terpenoids > terpenoid synthesis > cycloartenol synthesis > squalene epoxidase
Species: Cyanidioschyzon merolae
Database: MapMan bin assignment (Mercator4 X4, Ensembl Plants 39)
Identifier: 9.1.3.3.2
Parent bin: Secondary metabolism > terpenoids > terpenoid synthesis > cycloartenol synthesis

Genes assigned to this bin (1):
- CYME_CMH256C (squalene monooxygenase)
